MapMan bin: Protein biosynthesis > aminoacyl-tRNA synthetase activities > cysteine-tRNA ligase
Species: Quercus lobata
Database: MapMan bin assignment (PLAZA 5.0)
Identifier: 17.2.5
Parent bin: Protein biosynthesis > aminoacyl-tRNA synthetase activities

Genes assigned to this bin (2):
- LOC115990297 (Cysteinyl-tRNA synthetase, class Ia family protein)
- QL02p021081
